# Amino acid metabolism > pyruvate group amino acid biosynthesis > pyruvate-derived amino acids > acetolactate synthase complex

Organism: Lotus japonicus
Source: MapMan bin assignment (MapMan store resource 543)

Amino acid metabolism > pyruvate group amino acid biosynthesis > pyruvate-derived amino acids > acetolactate synthase complex > catalytic subunit (2):
- lotjagi6g1v0333700
- lotjagi1g1v0338500

Amino acid metabolism > pyruvate group amino acid biosynthesis > pyruvate-derived amino acids > acetolactate synthase complex > regulatory subunit (1):
- lotjagi4g1v0387300

Identifier: 4.3.2.1
Parent bin: Amino acid metabolism > pyruvate group amino acid biosynthesis > pyruvate-derived amino acids
Child terms with annotated genes: Amino acid metabolism > pyruvate group amino acid biosynthesis > pyruvate-derived amino acids > acetolactate synthase complex > catalytic subunit (2); Amino acid metabolism > pyruvate group amino acid biosynthesis > pyruvate-derived amino acids > acetolactate synthase complex > regulatory subunit (1)
